Organism: Scytonema hofmannii PCC 7110. Proteins placed by automatic annotation (unreviewed entries).

Sub-pathway: UMP from uracil
Step 1 of 1: uracil phosphoribosyltransferase (EC 2.4.2.9). Genes: upp (WA1_42730, A0A139WVG5), WA1_20885 (A0A139XCP4)
  UMP + diphosphate = 5-phospho-alpha-D-ribose 1-diphosphate + uracil [RHEA:13017]

Pathway: UMP biosynthesis via salvage pathway (pyrimidine metabolism) in Scytonema hofmannii PCC 7110.
